Photosynthesis > photophosphorylation > photosystem II > assembly > assembly factor (LPA1)
Utricularia gibba, MapMan bin assignment (PLAZA 5.0)

Identifier: 1.1.1.3.1
Parent bin: Photosynthesis > photophosphorylation > photosystem II > assembly

Genes assigned to this bin (1):
- unitig_22.g5245
